PKC-gamma calcium signaling in ataxia
Organism: Equus caballus. WikiPathways WP4760.
This pathway was inferred from Homo sapiens pathway WP4760.gpml (WP4760_r140525) with a 100.0% conversion rate.
Classified as: pyramidal neuron; altered calcium homeostasis pathway; neurodegenerative disease; hereditary ataxia; Purkinje cell

PKC-gamma calcium-signaling pathway in Ataxia. 
Upon ligand binding, the mGluR1 receptor is followed by activation of Gq causing PLC-mediated hydrolysis of PIP2 into IP3 and DAG. Binding of IP3 to the IP3R1 induces Ca²⁺ release from the endoplasmic reticulum to the cytoplasm. This step is controlled by CAR8, which can inhibit binding of IP3 to the IP3R1. Simultaneous binding of Ca²⁺ to PKC-gamma C2 domain and of DAG to the C1 domain of PKC-gamma  induce translocation of PKC-gamma to the plasma membrane. There, the pseudosubstrate is released from the kinase domain, allowing phosphorylation of downstream target proteins, including GRIA1. PKC exerts an inhibitory effect on TRPC3 channel either directly through phosphorylation or indirectly. 
A rise of the intracellular calcium concentration can also be mediated by the voltage-gated Ca²⁺ channel Cav2.1 or TRPC3. Conversely, PMCA2 can efficiently remove Ca²⁺ from the cytoplasm.

Mutations:
* mGluR1 - Ataxia
* CA8: Ataxia
* IP3R1: spinocerebellar ataxia type 1,2,3 / 15,16 / 29
* PRKCG: spinocerebellar ataxia type 14 
* CACNA1A: spinocerebellar ataxia type 6
* TRPC3: spinocerebellar ataxia type 41
* ATP2B2: Ataxia

This pathway is based on fig 1B from Shimobayashi and Kapfhammer.

How the pathway is wired (the order is not curated; it follows the arrows of the diagram):
1. Na⁺ -- Na⁺ [cerebellar purkinje cell] (catalysed by (GRIA2, GRIA1 {P}, GRIA3, GRIA4))
2. Ligands binds GRM1
3. Ca²⁺ -- Ca²⁺ [cerebellar purkinje cell] (catalysed by CACNA1A)
4. Ca²⁺ -- Ca²⁺ [cerebellar purkinje cell] (catalysed by TRPC3 {P})
5. PIP2 [cerebellar purkinje cell] is converted to DAG [cerebellar purkinje cell] (catalysed by (PLCB1, PLCB2, PLCB3, PLCB4))
6. PIP2 [cerebellar purkinje cell] is converted to IP3 [cerebellar purkinje cell] (catalysed by (PLCB1, PLCB2, PLCB3, PLCB4))
7. DAG [cerebellar purkinje cell] binds PRKCG {P} [cerebellar purkinje cell]
8. PRKCG {P} [cerebellar purkinje cell] leads to (GRIA2, GRIA1 {P}, GRIA3, GRIA4)
9. PRKCG {P} [cerebellar purkinje cell] inhibits TRPC3 {P}
10. IP3 [cerebellar purkinje cell] is converted to PI(3,4,5)P3 [cerebellar purkinje cell]
11. IP3 [cerebellar purkinje cell] binds ITPR1 [cerebellar purkinje cell]
12. PI(3,4,5)P3 [cerebellar purkinje cell] leads to PDK1 [cerebellar purkinje cell]
13. PDK1 [cerebellar purkinje cell] leads to PRKCG {P} [cerebellar purkinje cell]
14. Ca²⁺ [cerebellar purkinje cell] -- Ca²⁺ (catalysed by ATP2B2)
15. Ca²⁺ [cerebellar purkinje cell] binds PRKCG {P} [cerebellar purkinje cell]
16. Ca²⁺ [ER] -- Ca²⁺ [cerebellar purkinje cell] (catalysed by RYR3 [ER])
17. Ca²⁺ [ER] -- Ca²⁺ [cerebellar purkinje cell] (catalysed by ITPR1 [cerebellar purkinje cell])

Also drawn, without a connecting line: (GNAQ, GNA11, GNA14, GNA15); HOMER3 [cerebellar purkinje cell]; CA8 [cerebellar purkinje cell]; Ca²⁺ [ER]

Members (22): GRIA2, HOMER3, RYR3, TRPC3, GNAQ, GRM1, GRIA1, CACNA1A, ITPR1, PLCB1, CA8, PRKCG, PDK1, PLCB2, PLCB3, PLCB4, GNA11, GNA14, GNA15, GRIA3, GRIA4, ATP2B2

Compounds: Ligands (CHEBI:52214), Na⁺ (CHEBI:29101), IP3 (HMDB0001498), PI(3,4,5)P3 (Wikidata Q3078767), Ca²⁺ (CHEBI:29108), DAG (CHEBI:18035), PIP2 (Wikidata Q3083814)

Diagram labels: Cerebellar Purkinje cell
References:
- Shimobayashi E et al. (2018) Calcium Signaling, PKC Gamma, IP3R1 and CAR8 Link Spinocerebellar Ataxias and Purkinje Cell Dendritic Development. Curr Neuropharmacol. PMID 28554312